# External stimuli response > temperature > heat response

Organism: Prasinoderma coloniale
Source: MapMan bin assignment (PLAZA 5.0)

External stimuli response > temperature > heat response > organellar chaperone (Clp-p/Clp-m) (1):
PRCOL_00006498

Identifier: 26.4.2
Parent bin: External stimuli response > temperature
Child terms with annotated genes: External stimuli response > temperature > heat response > organellar chaperone (Clp-p/Clp-m) (1)
